Organism: Candidatus Accumulibacter phosphatis. Proteins placed by automatic annotation (unreviewed entries).

Sub-pathway: L-methionine from S-methyl-5-thio-alpha-D-ribose 1-phosphate
Step 1 of 6: S-methyl-5-thioribose-1-phosphate isomerase (EC 5.3.1.23). Genes: mtnA (ACCUM_4309, A0A5S4EM81)
  5-(methylsulfanyl)-alpha-D-ribose 1-phosphate = 5-(methylsulfanyl)-D-ribulose 1-phosphate [RHEA:19989]
  5-deoxy-alpha-D-ribose 1-phosphate = 5-deoxy-D-ribulose 1-phosphate [RHEA:61296]

Pathway: L-methionine biosynthesis via salvage pathway (amino-acid biosynthesis) in Candidatus Accumulibacter phosphatis.
